Fatty acid biosynthesis in Microbacterium hydrocarbonoxydans

Class: Lipid metabolism. Proteins placed by automatic annotation (unreviewed entries).

Member: beta-ketoacyl-[acyl-carrier-protein] synthase I (EC 2.3.1.41); beta-ketoacyl-[acyl-carrier-protein] synthase II (EC 2.3.1.179). Genes: fabF (RS84_02840, A0A0M2HP19), SAMN04489807_1799 (A0A1H4LI35)
  a fatty acyl-[ACP] + malonyl-[ACP] + H(+) = a 3-oxoacyl-[ACP] + holo-[ACP] + CO2 [RHEA:22836]
  (9Z)-hexadecenoyl-[ACP] + malonyl-[ACP] + H(+) = 3-oxo-(11Z)-octadecenoyl-[ACP] + holo-[ACP] + CO2 [RHEA:55040]
Other members. Genes: acpP (RS84_02841, A0A0M2HP37), acpP (SAMN04489807_1800, A0A1H4LIF2)
